Lysine biosynthesis - Actinosynnema mirum
KEGG pathway ami00300
Organism: Actinosynnema mirum (Prokaryotes > Bacteria > Actinomycetota > Actinosynnema)
Genes are placed on KEGG's reference pathway by orthology. The organism may not use every step.
Class: Metabolism > Amino acid metabolism

Lysine biosynthesis, succinyl-DAP pathway, aspartate => lysine (module M00016, complete in this genome):
(1) L-Aspartate => 4-Phospho-L-aspartate. ATP + L-Aspartate <=> ADP + 4-Phospho-L-aspartate (R00480, EC 2.7.2.4). Catalysed by aspartate kinase: Amir_0217.
(2) 4-Phospho-L-aspartate => L-Aspartate 4-semialdehyde. L-Aspartate 4-semialdehyde + Orthophosphate + NADP+ <=> 4-Phospho-L-aspartate + NADPH + H+ (R02291, EC 1.2.1.11). Catalysed by aspartate-semialdehyde dehydrogenase: Amir_0218.
(3) L-Aspartate 4-semialdehyde => (2S,4S)-4-Hydroxy-2,3,4,5-tetrahydrodipicolinate. L-Aspartate 4-semialdehyde + Pyruvate <=> (2S,4S)-4-Hydroxy-2,3,4,5-tetrahydrodipicolinate + H2O (R10147, EC 4.3.3.7). Catalysed by 4-hydroxy-tetrahydrodipicolinate synthase: Amir_5807.
(4) (2S,4S)-4-Hydroxy-2,3,4,5-tetrahydrodipicolinate => 2,3,4,5-Tetrahydrodipicolinate. 2,3,4,5-Tetrahydrodipicolinate + NAD+ + H2O <=> (2S,4S)-4-Hydroxy-2,3,4,5-tetrahydrodipicolinate + NADH + H+ (R04198, EC 1.17.1.8). Catalysed by 4-hydroxy-tetrahydrodipicolinate reductase: Amir_5821. Alternatively: 2,3,4,5-Tetrahydrodipicolinate + NADP+ + H2O <=> (2S,4S)-4-Hydroxy-2,3,4,5-tetrahydrodipicolinate + NADPH + H+ (R04199, EC 1.17.1.8). Catalysed by 4-hydroxy-tetrahydrodipicolinate reductase: Amir_5821.
(5) 2,3,4,5-Tetrahydrodipicolinate => N-Succinyl-2-L-amino-6-oxoheptanedioate. Succinyl-CoA + 2,3,4,5-Tetrahydrodipicolinate + H2O <=> CoA + N-Succinyl-2-L-amino-6-oxoheptanedioate (R04365, EC 2.3.1.117). Catalysed by 2,3,4,5-tetrahydropyridine-2,6-dicarboxylate N-succinyltransferase: Amir_0772.
(6) N-Succinyl-2-L-amino-6-oxoheptanedioate <=> N-Succinyl-LL-2,6-diaminoheptanedioate. N-Succinyl-LL-2,6-diaminoheptanedioate + 2-Oxoglutarate <=> N-Succinyl-2-L-amino-6-oxoheptanedioate + L-Glutamate (R04475, EC 2.6.1.17). Catalysed by acetylornithine/N-succinyldiaminopimelate aminotransferase: Amir_5453; N-succinyldiaminopimelate aminotransferase: Amir_6777.
(7) N-Succinyl-LL-2,6-diaminoheptanedioate => LL-2,6-Diaminoheptanedioate. N-Succinyl-LL-2,6-diaminoheptanedioate + H2O <=> Succinate + LL-2,6-Diaminoheptanedioate (R02734, EC 3.5.1.18). Catalysed by succinyl-diaminopimelate desuccinylase: Amir_0773, Amir_2473.
(8) LL-2,6-Diaminoheptanedioate <=> meso-2,6-Diaminoheptanedioate (R02735, EC 5.1.1.7). Catalysed by diaminopimelate epimerase: Amir_1439.
(9) meso-2,6-Diaminoheptanedioate => L-Lysine. meso-2,6-Diaminoheptanedioate <=> L-Lysine + CO2 (R00451, EC 4.1.1.20). Catalysed by diaminopimelate decarboxylase: Amir_3234, Amir_6157.

Further reactions:
  2-Oxoadipate <=> L-2-Aminoadipate. L-2-Aminoadipate + 2-Oxoglutarate <=> 2-Oxoadipate + L-Glutamate (R01939, EC 2.6.1.39). Catalysed by 2-aminoadipate transaminase: Amir_5490, Amir_7090.
  N6-(L-1,3-Dicarboxypropyl)-L-lysine <=> L-Lysine. N6-(L-1,3-Dicarboxypropyl)-L-lysine + NAD+ + H2O <=> L-Lysine + 2-Oxoglutarate + NADH + H+ (R00715, EC 1.5.1.7). Catalysed by saccharopine dehydrogenase (NAD+, L-lysine forming): Amir_3541.
  meso-2,6-Diaminoheptanedioate => UDP-N-acetylmuramoyl-L-alanyl-gamma-D-glutamyl-meso-2,6-diaminopimelate. ATP + UDP-N-acetylmuramoyl-L-alanyl-D-glutamate + meso-2,6-Diaminoheptanedioate <=> ADP + Orthophosphate + UDP-N-acetylmuramoyl-L-alanyl-gamma-D-glutamyl-meso-2,6-diaminopimelate (R02788, EC 6.3.2.13). Catalysed by UDP-N-acetylmuramoyl-L-alanyl-D-glutamate--2,6-diaminopimelate ligase: Amir_5771.
  UDP-N-acetylmuramoyl-L-alanyl-gamma-D-glutamyl-meso-2,6-diaminopimelate => UDP-N-acetylmuramoyl-L-alanyl-D-glutamyl-6-carboxy-L-lysyl-D-alanyl-D-alanine. ATP + UDP-N-acetylmuramoyl-L-alanyl-gamma-D-glutamyl-meso-2,6-diaminopimelate + D-Alanyl-D-alanine <=> ADP + Orthophosphate + UDP-N-acetylmuramoyl-L-alanyl-D-glutamyl-6-carboxy-L-lysyl-D-alanyl-D-alanine (R04617, EC 6.3.2.10). Catalysed by UDP-N-acetylmuramoyl-tripeptide--D-alanyl-D-alanine ligase: Amir_5770.
  L-Homoserine <=> L-Aspartate 4-semialdehyde. L-Homoserine + NAD+ <=> L-Aspartate 4-semialdehyde + NADH + H+ (R01773, EC 1.1.1.3). Catalysed by homoserine dehydrogenase: Amir_6156.
  L-Homoserine <=> L-Aspartate 4-semialdehyde. L-Homoserine + NADP+ <=> L-Aspartate 4-semialdehyde + NADPH + H+ (R01775, EC 1.1.1.3). Catalysed by homoserine dehydrogenase: Amir_6156.

Compounds on the reference map, across all species:
Acetyl-CoA; 2-Oxoglutarate; L-Lysine; L-Aspartate; L-Homoserine; 2-Oxoadipate; L-Aspartate 4-semialdehyde; N6-(L-1,3-Dicarboxypropyl)-L-lysine; LL-2,6-Diaminoheptanedioate; meso-2,6-Diaminoheptanedioate; L-2-Aminoadipate; (R)-2-Hydroxybutane-1,2,4-tricarboxylate; 4-Phospho-L-aspartate; L-2-Amino-6-oxoheptanedioate; 2,3,4,5-Tetrahydrodipicolinate; (Z)-But-1-ene-1,2,4-tricarboxylate; L-2-Aminoadipate 6-semialdehyde; N6-Acetyl-LL-2,6-diaminoheptanedioate; N-Succinyl-LL-2,6-diaminoheptanedioate; N-Succinyl-2-L-amino-6-oxoheptanedioate; UDP-N-acetylmuramoyl-L-alanyl-gamma-D-glutamyl-meso-2,6-diaminopimelate; UDP-N-acetylmuramoyl-L-alanyl-D-glutamyl-6-carboxy-L-lysyl-D-alanyl-D-alanine; alpha-Aminoadipoyl-S-acyl enzyme; N-Acetyl-L-2-amino-6-oxopimelate; L-2-Aminoadipate adenylate; Homoisocitrate; L-Pyrrolysine; LysW-gamma-L-alpha-aminoadipate; LysW-gamma-L-alpha-aminoadipyl 6-phosphate; LysW-gamma-L-alpha-aminoadipate 6-semialdehyde; LysW-gamma-L-lysine; (2S,4S)-4-Hydroxy-2,3,4,5-tetrahydrodipicolinate; (2R,3R)-3-Methylornithine; (2R,3R)-3-Methylornithinyl-N6-lysine; (2R,3R)-3-Methylglutamyl-5-semialdehyde-N6-lysine

Modules complete in this genome:
  Lysine biosynthesis, succinyl-DAP pathway, aspartate => lysine (M00016)

Related pathways:
  Glycolysis / Gluconeogenesis; Citrate cycle (TCA cycle); Alanine, aspartate and glutamate metabolism; Glycine, serine and threonine metabolism; Lysine degradation; Peptidoglycan biosynthesis; Pyruvate metabolism
